D-Glutamine and D-glutamate metabolism in Palaeococcus pacificus DY20341
Subsystem of KBase model GCF_000725425.1, a genome-scale metabolic model of Palaeococcus pacificus DY20341. It holds 3 reactions.
The model file names no subsystems; reactions are grouped by the subsystem or pathway that their identifiers have in BiGG, VMH, KEGG or MetaCyc, so a group may be only a fragment of its pathway.

reaction | equation | compartment | EC | gene rule | PMID
rxn00193_c0: glutamate racemase | L-Glutamate => D-Glutamate | cytosol | 5.1.1.3 | - | -
rxn02008_c0: UDP-N-acetylmuramoyl-L-alanine:D-glutamate ligase(ADP-forming) | ATP + D-Glutamate + UDP-N-acetylmuramoyl-L-alanine => ADP + Phosphate + H+ + UDP-N-acetylmuramoyl-L-alanyl-D-glutamate | cytosol | 6.3.2.9 | - | -
rxn02286_c0: UDP-N-acetylmuramate:L-alanine ligase (ADP-forming) | ATP + L-Alanine + UDP-MurNAc => ADP + Phosphate + H+ + UDP-N-acetylmuramoyl-L-alanine | cytosol | 6.3.2.8 | - | -